Multi-process regulation > RAM (Regulation of Ace2 and Morphogenesis) signalling
Saccharum spontaneum, MapMan bin assignment (PLAZA 5.0)

Identifier: 27.12
Parent bin: Multi-process regulation
Child terms with annotated genes: Multi-process regulation > RAM (Regulation of Ace2 and Morphogenesis) signalling > protein kinase component (NDR) (20); Multi-process regulation > RAM (Regulation of Ace2 and Morphogenesis) signalling > NDR-activator component (MOB1/2) (14); Multi-process regulation > RAM (Regulation of Ace2 and Morphogenesis) signalling > scaffold component (MO25) (11); Multi-process regulation > RAM (Regulation of Ace2 and Morphogenesis) signalling > scaffold component (FRY) (4)

Multi-process regulation > RAM (Regulation of Ace2 and Morphogenesis) signalling > protein kinase component (NDR) (20):
Sspon.07G0035670-1D, Sspon.01G0019340-1A, Sspon.03G0022650-1A, Sspon.01G0041060-3D, Sspon.01G0019340-2B, Sspon.07G0004540-1A, Sspon.07G0004540-4D, Sspon.03G0022650-2C, Sspon.07G0022800-1B, Sspon.01G0041060-1B, Sspon.07G0004540-2B, Sspon.02G0030950-1A, Sspon.07G0004540-3C, Sspon.02G0030950-3C, Sspon.02G0030950-4D, Sspon.02G0030950-2B, Sspon.03G0022650-1P, Sspon.01G0041060-2C, Sspon.03G0022650-3D, Sspon.01G0019340-1P

Multi-process regulation > RAM (Regulation of Ace2 and Morphogenesis) signalling > NDR-activator component (MOB1/2) (14):
Sspon.06G0010610-4D, Sspon.06G0010610-1A, Sspon.01G0012100-2P, Sspon.01G0017460-2C, Sspon.06G0010610-1P, Sspon.06G0010610-3C, Sspon.01G0017460-1A, Sspon.01G0012100-1P, Sspon.01G0042590-1B, Sspon.06G0010610-2B, Sspon.01G0012100-2C, Sspon.01G0012100-3D, Sspon.01G0042590-2D, Sspon.01G0012100-1A

Multi-process regulation > RAM (Regulation of Ace2 and Morphogenesis) signalling > scaffold component (MO25) (11):
Sspon.01G0010250-1P, Sspon.02G0047390-2D, Sspon.01G0010250-2C, Sspon.02G0047390-1C, Sspon.02G0002100-3C, Sspon.01G0004080-2D, Sspon.02G0002100-1A, Sspon.01G0004080-1A, Sspon.02G0002100-2B, Sspon.01G0010250-1A, Sspon.01G0010250-3D

Multi-process regulation > RAM (Regulation of Ace2 and Morphogenesis) signalling > scaffold component (FRY) (4):
Sspon.04G0021430-1B Sspon.04G0021430-1P Sspon.04G0021430-2D Sspon.04G0021430-2P
